# Biosynthesis of various siderophores - Methylorubrum zatmanii
KEGG pathway mza00975
Organism: Methylorubrum zatmanii (Prokaryotes > Bacteria > Alphaproteobacteria > Methylorubrum)
Genes are placed on KEGG's reference pathway by orthology. The organism may not use every step.
Class: Metabolism > Biosynthesis of other secondary metabolites

Reactions:
  3-Dehydroshikimate => 3,4-Dihydroxybenzoate. 3-Dehydroshikimate <=> 3,4-Dihydroxybenzoate + H2O (R01627, EC 4.2.1.118). Catalysed by 3-dehydroshikimate dehydratase: B2G69_00630.
  N8,N'8-Citryl-bis(spermidine) => N1-(3,4-Dihydroxybenzoyl)-N8,N'8-citryl-bis(spermidine). N8,N'8-Citryl-bis(spermidine) + 3,4-Dihydroxybenzoyl-[aryl-carrier protein] <=> N1-(3,4-Dihydroxybenzoyl)-N8,N'8-citryl-bis(spermidine) + Aryl-carrier protein (R12600). Catalysed by petrobactin synthase: B2G69_00625.
  N-Citryl-spermidine + 3,4-Dihydroxybenzoyl-[aryl-carrier protein] => N1-(3,4-Dihydroxybenzoyl)-N8-citryl spermidine. N-Citryl-spermidine + 3,4-Dihydroxybenzoyl-[aryl-carrier protein] <=> N1-(3,4-Dihydroxybenzoyl)-N8-citryl spermidine + Aryl-carrier protein (R12597). Catalysed by petrobactin synthase: B2G69_00625.
  N1-(3,4-Dihydroxybenzoyl)-N8,N'8-citryl-bis(spermidine) => Petrobactin. N1-(3,4-Dihydroxybenzoyl)-N8,N'8-citryl-bis(spermidine) + 3,4-Dihydroxybenzoyl-[aryl-carrier protein] <=> Petrobactin + Aryl-carrier protein (R12601). Catalysed by petrobactin synthase: B2G69_00625.

Other genes on the map:
  B2G69_00615: IucA/IucC family protein [K24108; EC 6.3.2.-]
  B2G69_00620: IucA/IucC family protein [K24109; EC 6.3.2.-]
